MapMan bin: Cell cycle organisation > mitosis and meiosis > meiotic recombination > meiotic crossover > class I interference-sensitive crossover pathway > MSH4-MSH5 Holliday junction stabilizing heterodimer
Species: Prasinoderma coloniale
Database: MapMan bin assignment (PLAZA 5.0)
Identifier: 13.3.5.5.1.2
Parent bin: Cell cycle organisation > mitosis and meiosis > meiotic recombination > meiotic crossover > class I interference-sensitive crossover pathway
Child terms with annotated genes: Cell cycle organisation > mitosis and meiosis > meiotic recombination > meiotic crossover > class I interference-sensitive crossover pathway > MSH4-MSH5 Holliday junction stabilizing heterodimer > component MSH5 (1)

Cell cycle organisation > mitosis and meiosis > meiotic recombination > meiotic crossover > class I interference-sensitive crossover pathway > MSH4-MSH5 Holliday junction stabilizing heterodimer > component MSH5 (1):
- PRCOL_00007247
